Phospholipid metabolism in Qiania dongpingensis

Class: Lipid metabolism. Proteins placed by automatic annotation (unreviewed entries).

Member: acyl phosphate:glycerol-3-phosphate acyltransferase (EC 2.3.1.275). Genes: plsY (H9Q78_00660, A0A7G9G4I6)
  an acyl phosphate + sn-glycerol 3-phosphate = a 1-acyl-sn-glycero-3-phosphate + phosphate [RHEA:34075]
Member: phosphate acyltransferase (EC 2.3.1.274). Genes: plsX (H9Q78_01650, A0A7G9G523)
  a fatty acyl-[ACP] + phosphate = an acyl phosphate + holo-[ACP] [RHEA:42292]
